Organism: Streptacidiphilus jiangxiensis. Proteins placed by automatic annotation (unreviewed entries).

Other members. Genes: pafA (SAMN05414137_13344, A0A1H7Z8K7)

Pathway: protein pupylation (protein modification) in Streptacidiphilus jiangxiensis.
